One subsystem of EMBL GEMs Buchnera aphidicola str APS Acyrthosiphon pisum, a genome-scale metabolic model of Buchnera aphidicola str APS Acyrthosiphon pisum: 3 reactions and 2 genes.
The model file names no subsystems; reactions are grouped by the subsystem or pathway that their identifiers have in BiGG, VMH, KEGG or MetaCyc, so a group may be only a fragment of its pathway.

1. Sulfite reductase (menaquinol) periplasmic
   3 Menaquinol 8 [cytosol] + 2 H+ [periplasm] + Sulfite [periplasm] => 3 Menaquinone 8 [cytosol] + 3 H2O [periplasm] + Hydrogen sulfide [periplasm]

2. Thiosulfate Reductase, EC 2.8.1.3
   2 Reduced glutathione + Thiosulfate <=> Oxidized glutathione + Hydrogen sulfide + Sulfite  (cytosol)

3. Sulfite reductase (NADPH2), EC 1.8.1.2
   5 H+ + 3 NADPH + Sulfite => 3 H2O + Hydrogen sulfide + 3 NADP+  (cytosol)
   Genes: NP_240239.1 and NP_240240.1

Subsystem: Sulfur metabolism